One subsystem of AGORA2 Coprococcus comes ERR1022290, a genome-scale metabolic model of Coprococcus comes ERR1022290, version 2.01: 6 reactions and 9 genes.

1. Glyoxylate Oxidase
   glyoxylate + Water + Nicotinamide adenine dinucleotide => 2 proton + Nicotinamide adenine dinucleotide - reduced + oxalate(2-)  (cytosol)
   Genes: ERR1022290.contigs.RAST.CDS.2298

2. lacaldehyde reductase (S-propane-1,2-diol forming), EC 1.1.1.77
   proton + (S)-lactaldehyde + Nicotinamide adenine dinucleotide - reduced <=> (S)-propane-1,2-diol + Nicotinamide adenine dinucleotide  (cytosol)
   Genes: ERR1022290.contigs.RAST.CDS.1979

3. Phosphoglycolate Phosphatase, EC 3.1.3.18
   2-phosphonatoglycolate(3-) + Water => glycolate + hydrogenphosphate  (cytosol)
   Genes: ERR1022290.contigs.RAST.CDS.2949 or ERR1022290.contigs.RAST.CDS.920

4. L(+)-tartrate dehydratase, EC 4.2.1.32
   L-tartrate => Water + Oxaloacetate  (cytosol)
   Genes: (ERR1022290.contigs.RAST.CDS.777 or ERR1022290.contigs.RAST.CDS.532) or (ERR1022290.contigs.RAST.CDS.534 or ERR1022290.contigs.RAST.CDS.776)

5. tartronate semialdehyde reductase irreversible
   2-Hydroxy-3-oxopropanoate + proton + Nicotinamide adenine dinucleotide - reduced => D-glycerate + Nicotinamide adenine dinucleotide  (cytosol)
   Genes: ERR1022290.contigs.RAST.CDS.1118

6. tartronate semialdehyde reductase, NADP, EC 1.1.1.60
   2-Hydroxy-3-oxopropanoate + proton + Nicotinamide adenine dinucleotide phosphate - reduced <=> D-glycerate + Nicotinamide adenine dinucleotide phosphate  (cytosol)
   Genes: ERR1022290.contigs.RAST.CDS.1118

Genes: ERR1022290.contigs.RAST.CDS.2298, ERR1022290.contigs.RAST.CDS.1979, ERR1022290.contigs.RAST.CDS.2949, ERR1022290.contigs.RAST.CDS.920, ERR1022290.contigs.RAST.CDS.777, ERR1022290.contigs.RAST.CDS.532, ERR1022290.contigs.RAST.CDS.534, ERR1022290.contigs.RAST.CDS.776, ERR1022290.contigs.RAST.CDS.1118

Subsystem: Glyoxylate and dicarboxylate metabolism